Acetyl-CoA biosynthesis in Postia placenta MAD-698-R-SB12

Class: Metabolic intermediate biosynthesis. Proteins placed by automatic annotation (unreviewed entries).

Sub-pathway: acetyl-CoA from acetate
Step 1 of 2: acetate kinase (EC 2.7.2.1). Genes: POSPLADRAFT_1049941 (A0A1X6MN41)
  acetate + ATP = acetyl phosphate + ADP [RHEA:11352]
